Organism: Alternaria alternata. Proteins placed by automatic annotation (unreviewed entries).

Sub-pathway: lanosterol from farnesyl diphosphate
Step 1 of 3: squalene synthase (EC 2.5.1.21). Genes: CC77DRAFT_1015801 (A0A177E3K0)
  2 (2E,6E)-farnesyl diphosphate + NADPH + H(+) = squalene + 2 diphosphate + NADP(+) [RHEA:32295]
  2 (2E,6E)-farnesyl diphosphate + NADH + H(+) = squalene + 2 diphosphate + NAD(+) [RHEA:32299]
Step 2 of 3: squalene monooxygenase (EC 1.14.14.17). Genes: CC77DRAFT_1015578 (A0A177E3B8)
  squalene + reduced [NADPH--hemoprotein reductase] + O2 = (S)-2,3-epoxysqualene + oxidized [NADPH--hemoprotein reductase] + H2O + H(+) [RHEA:25282]

Pathway: lanosterol biosynthesis (terpene metabolism) in Alternaria alternata.
